# Glycerolipid metabolism - Gimesia aquarii
KEGG pathway gaw00561
Organism: Gimesia aquarii (Prokaryotes > Bacteria > Planctomycetota > Gimesia)
The steps and any description are KEGG's general ones. This genome's genes are matched to them by orthology.
Only part of this genome's gene assignments is listed here.
Class: Metabolism > Lipid metabolism

Reactions
  Glycerol => sn-Glycerol 3-phosphate. ATP + Glycerol <=> ADP + sn-Glycerol 3-phosphate (R00847, EC 2.7.1.30). Catalysed by glycerol kinase: glpK (V144x_12330).
  Acyl phosphate + sn-Glycerol 3-phosphate => 1-Acyl-sn-glycerol 3-phosphate. Acyl phosphate + sn-Glycerol 3-phosphate <=> 1-Acyl-sn-glycerol 3-phosphate + Orthophosphate (R12241, EC 2.3.1.275). Catalysed by acyl phosphate:glycerol-3-phosphate acyltransferase: plsY (V144x_50220).
  D-Glyceraldehyde <=> D-Glycerate. D-Glyceraldehyde + NAD+ + H2O <=> D-Glycerate + NADH + H+ (R01752, EC 1.2.1.3). Catalysed by aldehyde dehydrogenase (NAD+): aldA (V144x_21660), betB (V144x_28270).
  D-Glycerate => 2-Phospho-D-glycerate. D-Glycerate + ATP <=> 2-Phospho-D-glycerate + ADP (R08572, EC 2.7.1.165). Catalysed by glycerate 2-kinase: ttuD (V144x_48390).
  Acyl-[acyl-carrier protein] => Acyl phosphate. Acyl-[acyl-carrier protein] + Orthophosphate <=> Acyl phosphate + Acyl-carrier protein (R12240, EC 2.3.1.274). Catalysed by phosphate acyltransferase: plsX (V144x_45510).
